ecModel_batch (Yeast-Species-GEMs, ec_Naumovozyma_castellii_GEM): Pentose and glucuronate interconversions
Organism: Naumovozyma castellii
16 reactions and 11 genes.

1. alcohol dehydrogenase (glycerol, NADP) (r_0164), EC 1.1.1.-, 1.1.1.21
   D-glyceraldehyde + H+ + NADPH => glycerol + NADP(+)  (cytoplasm)
   Genes: YPR1 or GRE3

2. aldehyde dehydrogenase (2-methylbutanol, NADP) (r_0168), EC 1.1.1.-, 1.1.1.2
   2-methylbutanal + H+ + NADPH => 2-methylbutanol + NADP(+)  (cytoplasm)
   Genes: NCAS0C03020 or YPR1 or ADH6

3. aldehyde dehydrogenase (2-phenylethanol, NADP) (r_0171), EC 1.1.1.2
   H+ + NADPH + phenylacetaldehyde => 2-phenylethanol + NADP(+)  (cytoplasm)
   Genes: NCAS0C03020 or ADH6

4. aldehyde dehydrogenase (isoamyl alcohol, NADP) (r_0181), EC 1.1.1.2
   3-methylbutanal + H+ + NADPH => isoamylol + NADP(+)  (cytoplasm)
   Genes: NCAS0C03020 or ADH6

5. aldehyde dehydrogenase (isobutyl alcohol, NADP) (r_0184), EC 1.1.1.2
   H+ + isobutyraldehyde + NADPH => isobutanol + NADP(+)  (cytoplasm)
   Genes: NCAS0C03020 or ADH6

6. arabinose reductase (r_0205), EC 1.1.1.-, 1.1.1.21
   H+ + L-arabinose + NADPH => L-arabinitol + NADP(+)  (cytoplasm)
   Genes: GRE3

7. D-sorbitol dehydrogenase (D-fructose producing) (r_0323), EC 1.1.1.14
   D-glucitol + NAD => D-fructose + H+ + NADH  (cytoplasm)
   Genes: SOR2 or SOR1

8. L-lactaldehyde:NADP+ 1-oxidoreductase (r_0688), EC 1.1.1.-, 1.1.1.21, 1.1.1.265, 1.1.1.283
   H+ + methylglyoxal + NADPH => (S)-lactaldehyde + NADP(+)  (cytoplasm)
   Genes: GRE3 or GRE2

9. L-sorbitol dehydrogenase (L-sorbose-producing) (r_0691), EC 1.1.1.14
   L-glucitol + NAD => H+ + L-sorbose + NADH  (cytoplasm)
   Genes: SOR1

10. xylose reductase (r_1093), EC 1.1.1.-, 1.1.1.21
   D-xylose + H+ + NADPH => NADP(+) + xylitol  (cytoplasm)
   Genes: GRE3

11. xylitol dehydrogenase (D-xyulose-forming) (r_1092), EC 1.1.1.9
   NAD + xylitol => D-xylulose + H+ + NADH  (cytoplasm)
   Genes: XYL2

12. xylulokinase (r_1094), EC 2.7.1.17
   ATP + D-xylulose => ADP + D-xylulose 5-phosphate + H+  (cytoplasm)
   Genes: XKS1

13. ribulose 5-phosphate 3-epimerase (reversible) (No1) (r_0984_REVNo1)
   D-xylulose 5-phosphate + 2.1368e-07 prot_G0V7S8 => D-ribulose 5-phosphate  (cytoplasm)
   Genes: RPE1

14. ribulose 5-phosphate 3-epimerase (No1) (r_0984No1)
   D-ribulose 5-phosphate + 2.1368e-07 prot_G0V7S8 => D-xylulose 5-phosphate  (cytoplasm)
   Genes: RPE1

15. UTP-glucose-1-phosphate uridylyltransferase (No1) (r_1084No1)
   D-glucose 1-phosphate + H+ + UTP + 6.9444e-06 prot_G0V8L6 => diphosphate + UDP-D-glucose  (cytoplasm)
   Genes: NCAS0A12570

16. UTP-glucose-1-phosphate uridylyltransferase (reversible) (No1) (r_1084_REVNo1)
   diphosphate + UDP-D-glucose + 4.3745e-05 prot_G0V8L6 => D-glucose 1-phosphate + H+ + UTP  (cytoplasm)
   Genes: NCAS0A12570

Genes: YPR1, GRE3, NCAS0C03020, ADH6, SOR2, SOR1, GRE2, XYL2, XKS1, RPE1, NCAS0A12570